One subsystem of EMBL GEMs Legionella moravica DSM 19234, a genome-scale metabolic model of Legionella moravica DSM 19234: 5 reactions and 4 genes.
The model file names no subsystems; reactions are grouped by the subsystem or pathway that their identifiers have in BiGG, VMH, KEGG or MetaCyc, so a group may be only a fragment of its pathway.

reaction | equation | compartment | EC | gene rule | PMID
Fatty acid  CoA ligase  hexadecanoate | ATP + CoA + Hexadecanoate (n-C16:0) -> AMP + Palmitoyl-CoA (n-C16:0CoA) + Diphosphate | cytosol | 6.2.1.3 | WP_028384105.1 or WP_028384106.1 or WP_028384907.1 or WP_028384912.1 | -
Fatty acid  CoA ligase  hexadecenoate | ATP + CoA + Hexadecenoate (n-C16:1) -> AMP + Hexadecenoyl-CoA (n-C16:1CoA) + Diphosphate | cytosol | - | WP_028384105.1 or WP_028384106.1 | -
Fatty acid  CoA ligase  octadecanoate | ATP + CoA + Octadecanoate (n-C18:0) -> AMP + Diphosphate + Stearoyl-CoA (n-C18:0CoA) | cytosol | 6.2.1.3 | WP_028384105.1 | -
Fatty acid  CoA ligase  octadecenoate | ATP + CoA + Octadecenoate (n-C18:1) -> AMP + Octadecenoyl-CoA (n-C18:1CoA) + Diphosphate | cytosol | - | WP_028384105.1 or WP_028384106.1 | -
Fatty-acid--CoA ligase (octanoate) | ATP + CoA + Octanoate (n-C8:0) -> AMP + Octanoyl-CoA (n-C8:0CoA) + Diphosphate | cytosol | 6.2.1.3 | WP_028384105.1 or WP_028384907.1 | -

Subsystem: Fatty acid activation